Organism: Gottfriedia solisilvae. Proteins placed by automatic annotation (unreviewed entries).

Sub-pathway: UMP from uracil
Step 1 of 1: uracil phosphoribosyltransferase (EC 2.4.2.9). Genes: upp (GCM10007380_34860, A0A8J3AV96)
  UMP + diphosphate = 5-phospho-alpha-D-ribose 1-diphosphate + uracil [RHEA:13017]

Sub-pathway: UMP from uridine
Step 1 of 1: uridine/cytidine kinase (EC 2.7.1.48). Genes: udk (GCM10007380_03770, A0A8J3AC03)
  cytidine + ATP = CMP + ADP + H(+) [RHEA:24674]
  uridine + ATP = UMP + ADP + H(+) [RHEA:16825]

Pathway: UMP biosynthesis via salvage pathway (pyrimidine metabolism) in Gottfriedia solisilvae.
